MapMan bin: Lipid metabolism > fatty acid biosynthesis > fatty acid desaturation > delta-9 stearoyl-ACP desaturase
Species: Vanilla planifolia
Database: MapMan bin assignment (PLAZA 5.0)
Identifier: 5.1.7.2
Parent bin: Lipid metabolism > fatty acid biosynthesis > fatty acid desaturation

Genes assigned to this bin (8):
HPP92_000920, HPP92_000921, HPP92_006976, HPP92_006997, HPP92_006998, HPP92_011778, HPP92_014071, HPP92_014079
